Archaeal ribosomal proteins in Lichenicola cladoniae PAMC 26569

Genome GCF_013201075.1 (Alphaproteobacteria); 1 of 33 orthologous groups present.

- Rpl7Ae, Ribosomal protein L7Ae (RNA K-turn-binding protein) (COG1358): HN018_RS02365 (WP_239479233.1, 219 aa)
Not found in this genome: RPP1A (COG2058), RPL13 (COG4352), RPL14A (COG2163), RPL15A (COG1632), RPL18A (COG1727), RPL19A (COG2147), RPL20A (COG2157), RPL21A (COG2139), RPL24A (COG2075), RPL30E (COG1911), RPL31A (COG2097), Rpl32e (COG1717), RPL34A (COG2174), Rpl35A (COG2451), RPL43A (COG1997), RPL37A (COG2126), RPL39 (COG2167), RPL40A (COG1552), RPL42A (COG1631), RPS3A (COG1890), RPS4A (COG1471), RPS6A (COG2125), RPS8A (COG2007), RPS17A (COG1383), RPS19A (COG2238), RPS24A (COG2004), RPS25 (COG4901), RPS26B (COG4830), RPS27ae (COG1998), RPS27A (COG2051), RPS28A (COG2053), RPS30 (COG4919)
